Sec pathway in Hartmannibacter diazotrophicus E19T

Genome GCF_900231165.1 (Alphaproteobacteria); 8 of 9 orthologous groups present.

- SecA, Preprotein translocase subunit SecA (COG0653): HDIA_RS19095 (WP_099557611.1, 924 aa)
- SecB, Preprotein translocase subunit SecB (COG1952): HDIA_RS23380 (WP_099558412.1, 167 aa)
- SecE, Preprotein translocase subunit SecE (COG0690): HDIA_RS07550 (WP_099555612.1, 65 aa)
- SecG, Protein translocase subunit SecG (COG1314): HDIA_RS07650 (WP_099555632.1, 173 aa)
- SecY, Preprotein translocase subunit SecY (COG0201): HDIA_RS12580 (WP_099556482.1, 443 aa)
- Srp, Signal recognition particle GTPase Srp/Ffh (COG0541): HDIA_RS20130 (WP_099557780.1, 512 aa)
- FtsY, Signal recognition particle GTPase FtsY (COG0552): HDIA_RS20770 (WP_099557887.1, 420 aa)
- YidC, Membrane protein insertase Oxa1/YidC/SpoIIIJ (COG0706): HDIA_RS02610 (WP_099554078.1, 604 aa)
Not found in this genome: Oxa1 (COG1422)
